Pyrroloquinoline quinone biosynthesis in Caballeronia cordobensis

Class: Cofactor biosynthesis. Proteins placed by automatic annotation (unreviewed entries).

Member: pyrroloquinoline-quinone synthase (EC 1.3.3.11). Genes: pqqC (AWB70_05169, A0A158IQE5)
  6-(2-amino-2-carboxyethyl)-7,8-dioxo-1,2,3,4,7,8-hexahydroquinoline-2,4-dicarboxylate + 3 O2 = pyrroloquinoline quinone + 2 H2O2 + 2 H2O + H(+) [RHEA:10692]
Member: PqqA peptide cyclase (EC 1.21.98.4). Genes: pqqE (AWB70_05171, A0A158INY1)
  [PQQ precursor protein] + S-adenosyl-L-methionine = E-Y cross-linked-[PQQ precursor protein] + 5'-deoxyadenosine + L-methionine + H(+) [RHEA:56836]
Other members. Genes: AWB70_02809 (A0A158H3M8), pqqB (AWB70_05168, A0A158IP41), AWB70_05170 (A0A158IP76)
